Clusters of the STRING functional association network
Organism: Cucumis sativus
Each line gives the genes, then the name.

Csa_7G049240, Csa_6G135970, Csa_5G604040, Csa_3G194410, Csa_3G653450 -> CDC50/LEM3 family, and ATPase-coupled intramembrane lipid transporter activity
Csa_7G033290, Csa_6G046420, Csa_2G378540, Csa_1G569110, Csa_1G497310 -> P-type calcium transporter activity, and P-type ATPase, C-terminal
Csa_7G447850, Csa_7G378400, Csa_6G509670, Csa_6G495680, Csa_5G310810, Csa_4G094520, Csa_4G097120, Csa_4G642520, Csa_3G822500, Csa_3G889810, Csa_2G034530, Csa_2G249260, Csa_2G034520, Csa_3G860320, Csa_2G062620, Csa_2G354610, Csa_2G011490, Csa_2G379210, Csa_2G369070, Csa_1G561410, Csa_1G651710, MTP4 -> Mixed, incl. Cation transporting ATPase, C-terminus, and Nicotianamine metabolic process
Csa_7G447850, Csa_6G509670, Csa_5G310810, Csa_4G097120, Csa_4G642520, Csa_3G822500, Csa_2G034530, Csa_2G249260, Csa_2G034520, Csa_3G860320, Csa_2G062620, Csa_2G354610, Csa_2G011490, Csa_2G379210, Csa_1G561410, MTP4 -> Cation transporting ATPase, C-terminus, and Nicotianamine metabolic process
Csa_4G097120, Csa_4G642520, Csa_3G822500, Csa_2G034530, Csa_2G249260, Csa_2G034520, Csa_3G860320, Csa_2G354610, Csa_2G011490, Csa_1G561410, MTP4 -> Nicotianamine metabolic process, and Cation transporting ATPase, C-terminus
Csa_4G097120, Csa_4G642520, Csa_2G034530, Csa_3G860320, Csa_2G354610, MTP4 -> Mixed, incl. Thioester transport, and Haloacid dehalogenase-like hydrolase
Csa_7G378400, Csa_6G495680, Csa_4G094520, Csa_3G889810, Csa_2G369070, Csa_1G651710 -> 14-3-3 domain, and Ca2+-ATPase N terminal autoinhibitory domain
Csa_5G152170, Csa_4G007060, Csa_3G890040, Csa_3G835810, Csa_2G372150, Csa_1G045600, Csa_1G423270 -> Mixed, incl. 14-3-3 domain, and P-type proton-exporting transporter activity
Csa_7G448910, Csa_6G451510, Csa_5G141040, Csa_5G157240, Csa_5G187340, Csa_5G187880, Csa_5G187860, Csa_5G000010, Csa_5G187870, Csa_5G188880, Csa_5G187840, Csa_5G188380, Csa_5G220400, CYP707A1, Csa_3G045080, Csa_3G045110, Csa_3G045160, Csa_3G775270, Csa_1G701260, Csa_1G701240, Csa_1G701250, Csa_1G597040 -> Subtilisin-like protease
Csa_7G448910, Csa_6G451510, Csa_5G157240, Csa_5G187340, Csa_5G000010, Csa_5G187840, Csa_5G188380, Csa_3G045080, Csa_3G045110, Csa_3G045160, Csa_3G775270, Csa_1G701260, Csa_1G701240, Csa_1G701250, Csa_1G597040 -> Subtilisin-like protease
Csa_5G187340, Csa_5G187840, Csa_3G045080, Csa_3G045110, Csa_3G045160, Csa_3G775270, Csa_1G701260, Csa_1G701240, Csa_1G701250, Csa_1G597040 -> Subtilisin-like protease
Csa_5G187340, Csa_5G187840, Csa_1G701260, Csa_1G701240, Csa_1G701250 -> Subtilase family
Csa_5G141040, Csa_5G187860, Csa_5G187870, Csa_5G220400, CYP707A1 -> Subtilase family, and (+)-Abscisic acid 8-hydroxylase activity
Csa_7G044780, Csa_7G072840, Csa_7G447100, Csa_7G232550, Csa_7G432080, Csa_6G216420, Csa_6G216410, Csa_5G615220, Csa_4G006220, Csa_5G635370, Csa_4G006210, HT3, Csa_4G647430, Csa_4G647440, Csa_2G010340, Csa_2G118330, Csa_2G009310, Csa_2G248680, SUT4, Csa_2G382550, Csa_1G000020, Csa_1G267210, Csa_1G062960, Csa_1G643050, Csa_1G595830, ClCa -> Mixed, incl. P-type ATPase, subfamily IIIA, and Mechanosensitive ion channel MscS-like, plants/fungi
Csa_7G044780, Csa_7G447100, Csa_7G232550, Csa_7G432080, Csa_6G216420, Csa_6G216410, Csa_5G615220, Csa_4G006210, Csa_4G647430, Csa_4G647440, Csa_2G010340, Csa_2G118330, Csa_2G248680, Csa_2G382550, Csa_1G000020, Csa_1G062960, Csa_1G643050, Csa_1G595830 -> Mixed, incl. Mechanosensitive ion channel MscS-like, plants/fungi, and Positive regulation of secondary metabolite biosynthetic process
Csa_7G044780, Csa_7G432080, Csa_6G216410, Csa_4G006210, Csa_4G647430, Csa_4G647440, Csa_2G010340, Csa_2G382550, Csa_1G062960, Csa_1G595830 -> Mixed, incl. Mechanosensitive ion channel MscS-like, plants/fungi, and Barwin domain
Csa_7G432080, Csa_6G216410, Csa_4G006210, Csa_2G010340, Csa_1G062960 -> Mixed, incl. Barwin domain, and Positive regulation of secondary metabolite biosynthetic process
Csa_7G072840, Csa_4G006220, Csa_5G635370, HT3, Csa_1G267210, ClCa -> P-type ATPase, subfamily IIIA, and Anion:cation symporter activity
Csa_3G062610, Csa_3G809960, Csa_3G734240, Csa_1G527890, Csa_1G533580 -> Mitochondrial import inner membrane translocase subunit TIM22, and Tim10-like
Csa_7G073680, Csa_7G451390, Csa_6G108440, Csa_6G504590, Csa_6G487010, Csa_5G139780, Csa_5G157290, Csa_5G157320, Csa_6G492220, Csa_5G517880, Csa_5G202330, Csa_5G224130, Csa_5G606830, Csa_5G606840, Csa_5G606820, Csa_5G593440, Csa_4G038710, Csa_5G641590, Csa_4G410870, Csa_3G011860, Csa_4G639800, Csa_3G127130, Csa_3G011850, Csa_3G124970, Csa_3G182190, Csa_3G124940, Csa_3G182180, Csa3G698490, Csa_3G732550, Csa_3G643770, Csa_3G848830, Csa_3G775300, Csa_3G818260, Csa_3G855360, Csa3G9038540, Csa_3G852600, Csa_3G855350, Csa_2G068700, Csa_3G903510, Csa_2G139860, Csa_2G357280, Csa_2G425750, Csa_2G437050, Csa_2G435510, Csa_2G437040, Csa_2G423640, Csa1G044890, Csa_2G432220, Csa_2G435520, Csa_1G002090, Csa_2G436040, Csa_1G154090, Csa_1G039830, Csa_2G423660, Csa_2G435540, Csa_1G305710, Csa_1G595860 -> Cytochrome P450, E-class, group I
Csa_7G073680, Csa_7G451390, Csa_6G504590, Csa_6G487010, Csa_5G139780, Csa_5G157290, Csa_5G157320, Csa_5G517880, Csa_5G202330, Csa_5G224130, Csa_5G606830, Csa_5G606840, Csa_5G606820, Csa_4G038710, Csa_5G641590, Csa_4G410870, Csa_3G011860, Csa_3G011850, Csa_3G124970, Csa_3G182190, Csa_3G124940, Csa_3G182180, Csa3G698490, Csa_3G732550, Csa_3G643770, Csa_3G848830, Csa_3G818260, Csa_3G855360, Csa3G9038540, Csa_3G852600, Csa_3G855350, Csa_2G068700, Csa_3G903510, Csa_2G139860, Csa_2G357280, Csa_2G425750, Csa_2G437050, Csa_2G435510, Csa_2G437040, Csa1G044890, Csa_2G432220, Csa_2G435520, Csa_1G002090, Csa_2G436040, Csa_1G154090, Csa_1G039830, Csa_2G423660, Csa_2G435540, Csa_1G305710, Csa_1G595860 -> Cytochrome P450, E-class, group I
Csa_7G073680, Csa_6G487010, Csa_5G139780, Csa_5G157290, Csa_5G157320, Csa_5G224130, Csa_3G011860, Csa_3G011850, Csa_3G124970, Csa_3G182190, Csa_3G124940, Csa_3G182180, Csa3G698490, Csa_3G818260, Csa_3G855360, Csa3G9038540, Csa_3G852600, Csa_3G855350, Csa_2G068700, Csa_3G903510, Csa_2G139860, Csa_2G357280, Csa_2G425750, Csa_2G437050, Csa_2G435510, Csa_2G437040, Csa1G044890, Csa_2G432220, Csa_2G435520, Csa_1G002090, Csa_1G154090, Csa_1G039830, Csa_2G423660, Csa_2G435540, Csa_1G595860 -> Cytochrome P450, E-class, group I
Csa_6G487010, Csa_5G139780, Csa_5G157290, Csa_5G157320, Csa_3G011860, Csa_3G011850, Csa_3G182190, Csa_3G182180, Csa3G698490, Csa_3G818260, Csa_3G855360, Csa3G9038540, Csa_3G852600, Csa_3G855350, Csa_2G068700, Csa_2G139860, Csa_2G357280, Csa_2G437050, Csa_2G435510, Csa_2G432220, Csa_2G435520, Csa_1G002090, Csa_1G154090, Csa_1G039830, Csa_2G423660, Csa_2G435540, Csa_1G595860 -> Cytochrome P450, E-class, group I
Csa_6G487010, Csa_5G157320, Csa_3G182190, Csa_3G182180, Csa3G698490, Csa3G9038540, Csa_3G852600, Csa_2G068700, Csa_2G139860, Csa_2G357280, Csa_2G435510, Csa_2G432220, Csa_2G435520, Csa_1G002090, Csa_1G154090, Csa_1G039830, Csa_1G595860 -> Cytochrome P450, E-class, group I
Csa_6G487010, Csa_5G157320, Csa_3G182190, Csa_3G182180, Csa3G9038540, Csa_3G852600, Csa_2G139860, Csa_2G357280, Csa_2G435510, Csa_2G432220, Csa_1G002090, Csa_1G039830 -> Mostly uncharacterized, incl. Regulation of growth rate, and Phytoalexin biosynthetic process
Csa_5G157320, Csa_3G182190, Csa_3G182180, Csa3G9038540, Csa_2G432220, Csa_1G002090 -> Mixed, incl. Phytoalexin biosynthetic process, and Ent-kaurenoate oxidase activity
Csa3G698490, Csa_2G068700, Csa_2G435520, Csa_1G154090, Csa_1G595860 -> Alkane 1-monooxygenase activity, and Cytochrome P450, E-class, group I
Csa_5G139780, Csa_5G157290, Csa_3G011860, Csa_3G011850, Csa_3G818260, Csa_3G855360, Csa_3G855350, Csa_2G437050, Csa_2G423660, Csa_2G435540 -> Mixed, incl. Ent-kaurenoate oxidase activity, and Phytoalexin biosynthetic process
Csa_3G011860, Csa_3G818260, Csa_3G855360, Csa_2G423660, Csa_2G435540 -> Mixed, incl. Ent-kaurenoate oxidase activity, and Response to arsenic-containing substance
Csa_5G139780, Csa_5G157290, Csa_3G011850, Csa_3G855350, Csa_2G437050 -> Mixed, incl. Phytoalexin biosynthetic process, and Ent-kaurenoate oxidase activity
Csa_7G451390, Csa_6G504590, Csa_5G517880, Csa_5G202330, Csa_5G606830, Csa_5G606840, Csa_5G606820, Csa_4G038710, Csa_5G641590, Csa_4G410870, Csa_3G732550, Csa_3G643770, Csa_3G848830, Csa_1G305710 -> Brassinosteroid biosynthesis
Csa_6G504590, Csa_5G202330, Csa_4G038710, Csa_3G732550, Csa_3G848830 -> Brassinosteroid biosynthesis
Csa_5G606830, Csa_5G606840, Csa_5G606820, Csa_5G641590, Csa_4G410870, Csa_3G643770 -> Brassinosteroid biosynthesis
Csa_5G159620, Csa_5G166390, Csa_3G015360, Csa_3G853170, Csa_2G435530 -> Mixed, incl. Monoterpene metabolic process, and Diterpenoid biosynthesis
Csa_6G406550, Csa_6G410050, Csa_4G017120, Csa_4G642530, Csa_3G134630, Csa_3G298060, Csa_2G171830, Csa_2G285360, Csa_1G423330, Csa_1G423090 -> Eukaryotic porin, and Mitochondrial outer membrane translocase complex, subunit Tom22, plant
Csa_6G079220, Csa_5G076690, Csa_3G186690, Csa_3G585890, Csa_3G698500 -> Mixed, incl. Ent-kaurenoate oxidase activity, and Sesquiterpenoid catabolic process
Csa_6G406550, Csa_4G017120, Csa_3G134630, Csa_2G171830, Csa_1G423330 -> Outer mitochondrial membrane protein complex
Csa6G088710, Csa_3G852590, Csa_3G855340, Csa_2G006030, Csa_2G296110 -> GDSL esterase/lipase GLIP1-5/GLL25, and Brassinosteroid homeostasis
Csa_7G451340, Csa_7G420770, Csa_6G044530, Csa_6G004550, Csa_6G514850, Csa_5G153010, Csa_5G628130, Csa_5G615280, Csa_3G122430, Csa_3G153710, Csa_3G681140, Csa_2G075960, Csa_3G848300, Csa_2G171880, Csa_2G108690, Csa_1G528600 -> Cutin, suberine and wax biosynthesis
Csa_7G451340, Csa_7G420770, Csa_6G044530, Csa_6G004550, Csa_6G514850, Csa_5G153010, Csa_5G628130, Csa_3G681140, Csa_2G075960, Csa_3G848300, Csa_2G171880 -> Cutin, suberine and wax biosynthesis
